# Salivary secretion - Phyllostomus hastatus (greater spear-nosed bat)
KEGG pathway phas04970
Organism: Phyllostomus hastatus (greater spear-nosed bat) (Eukaryotes > Animals > Mammals > Chiroptera)
Projected from a reference pathway through KEGG orthologs, so not all of it need apply to this organism.
Class: Organismal Systems > Digestive system

[Interactions and regulation (reference wiring, genes placed by orthology)]
* L-Noradrenaline activates ADRB1/ADRB2/ADRB3 and ADRA1A/ADRA1B/ADRA1D.
* ADRB1/ADRB2/ADRB3 activates GNAS/123815116 [GNAS].
* GNAS/123815116 [GNAS] activates ADCY1 group (ADCY1, ADCY2, ADCY3, ADCY4, ADCY5, ADCY6, ADCY7, ADCY8, ADCY9).
* ADCY1 group activates 3',5'-Cyclic AMP.
* 3',5'-Cyclic AMP activates PRKACB/PRKACA.
* PRKACB/PRKACA acts indirectly on VAMP2.
* ADRA1A/ADRA1B/ADRA1D activates 123819693 [GNAQ].
* 123819693 [GNAQ] activates PLCB2 group (PLCB2, PLCB1, PLCB4, PLCB3).
* PLCB2 group activates Diacylglycerol and D-myo-Inositol 1,4,5-trisphosphate.
* Diacylglycerol activates PRKCA/PRKCB/PRKCG.
* D-myo-Inositol 1,4,5-trisphosphate activates ITPR1/ITPR2/ITPR3.
* Acetylcholine activates CHRM3.
* CHRM3 activates 123819693 [GNAQ].
* Calcium cation activates CALM1 group (CALM1, CALML4, CALM2, CALM3, CALML3, CALML6, 123821009 [CALM], 123831240 [CALM]).
* Calcium cation acts indirectly on KCNN4, KCNMA1, BEST2 and AQP5.
* CALM1 group activates NOS1.
* NOS1 activates Nitric oxide.
* Nitric oxide activates GUCY1A1/GUCY1A2/GUCY1B1.
* GUCY1A1/GUCY1A2/GUCY1B1 activates 3',5'-Cyclic GMP.
* 3',5'-Cyclic GMP activates PRKG1/PRKG2.
* PRKG1/PRKG2 activates CD38/BST1.
* CD38/BST1 activates Cyclic ADP-ribose.
* Cyclic ADP-ribose activates RYR3.
* AQP5 changes state to AQP5.

[Genes]
* 123804759: alpha-amylase [K01176; EC 3.2.1.1]
* CD38 (123815823): ADP-ribosyl cyclase/cyclic ADP-ribose hydrolase 1 [K01242; EC 3.2.2.6, 2.4.99.20]
* ATP1A1 (123804299): sodium/potassium-transporting ATPase subunit alpha-1 isoform X1 [K01539; EC 7.2.2.13]
* ATP1A3 (123818256): sodium/potassium-transporting ATPase subunit alpha-3 [K01539; EC 7.2.2.13]
* ATP1A2 (123820560): sodium/potassium-transporting ATPase subunit alpha-2 [K01539; EC 7.2.2.13]
* 123820599: sodium/potassium-transporting ATPase subunit alpha [K01539; EC 7.2.2.13]
* ATP1B2 (123809424): sodium/potassium-transporting ATPase subunit beta-2 isoform X1 [K01540]
* ATP1B3 (123814582): sodium/potassium-transporting ATPase subunit beta-3 [K01540]
* ATP1B1 (123818387): sodium/potassium-transporting ATPase subunit beta-1 [K01540]
* ATP1B4 (123827776): protein ATP1B4 isoform X1 [K01540]
* CALM1 (123808002): calmodulin-1 [K02183]
* CALML4 (123808036): calmodulin-like protein 4 isoform X1 [K02183]
* CALM2 (123811737): calmodulin-2 [K02183]
* 123821009: calmodulin-1-like [K02183]
* CALM3 (123823025): calmodulin-3 [K02183]
* CALML3 (123831226): calmodulin-like protein 3 [K02183]
* 123831240: calmodulin-like [K02183]
* CALML6 (123831845): calmodulin-like protein 6 isoform X1 [K02183]
* PRKCA (123817558): protein kinase C alpha type [K02677; EC 2.7.11.13]
* CHRM3 (123804347): muscarinic acetylcholine receptor M3 isoform X1 [K04131]
* ADRA1A (123828205): alpha-1A adrenergic receptor isoform X1 [K04135]
* ADRA1B (123811605): alpha-1B adrenergic receptor [K04136]
* ADRA1D (123814975): alpha-1D adrenergic receptor [K04137]
* ADRB1 (123829013): beta-1 adrenergic receptor [K04141]
* ADRB2 (123807056): beta-2 adrenergic receptor isoform X1 [K04142]
* ADRB3 (123807535): beta-3 adrenergic receptor isoform X1 [K04143]
* PRKACB (123816440): cAMP-dependent protein kinase catalytic subunit beta isoform X1 [K04345; EC 2.7.11.11]
* PRKACA (123828245): cAMP-dependent protein kinase catalytic subunit alpha [K04345; EC 2.7.11.11]
* 123815116: guanine nucleotide-binding protein G(s) subunit alpha [K04632]
* GNAS (123815292): guanine nucleotide-binding protein G(s) subunit alpha isoforms XLas isoform X1 [K04632]
* 123819693: guanine nucleotide-binding protein G(q) subunit alpha [K04634]
* KCNMA1 (123820868): calcium-activated potassium channel subunit alpha-1 isoform X1 [K04936]
* KCNN4 (123823017): potassium intermediate/small conductance calcium-activated channel subfamily N member 4 [K04945]
* ITPR1 (123830469): inositol 1,4,5-trisphosphate receptor type 1 isoform X1 [K04958]
* ITPR2 (123812354): inositol 1,4,5-trisphosphate receptor type 2 [K04959]
* ITPR3 (123815944): inositol 1,4,5-trisphosphate receptor type 3 isoform X1 [K04960]
* RYR3 (123808021): ryanodine receptor 3 [K04963]
* TRPV6 (123830920): transient receptor potential cation channel subfamily V member 6 [K04975]
* SLC9A1 (123831818): sodium/hydrogen exchanger 1 [K05742]
* ATP2B1 (123813552): plasma membrane calcium-transporting ATPase 1 isoform X1 [K05850; EC 7.2.2.10]
* ATP2B2 (123814381): plasma membrane calcium-transporting ATPase 2 isoform X1 [K05850; EC 7.2.2.10]
* ATP2B4 (123820550): plasma membrane calcium-transporting ATPase 4 isoform X1 [K05850; EC 7.2.2.10]
* ATP2B3 (123823122): plasma membrane calcium-transporting ATPase 3 isoform X1 [K05850; EC 7.2.2.10]
* PLCB2 (123808665): 1-phosphatidylinositol 4,5-bisphosphate phosphodiesterase beta-2 isoform X1 [K05858; EC 3.1.4.11]
* PLCB1 (123814755): 1-phosphatidylinositol 4,5-bisphosphate phosphodiesterase beta-1 isoform X1 [K05858; EC 3.1.4.11]
* PLCB4 (123814917): 1-phosphatidylinositol 4,5-bisphosphate phosphodiesterase beta-4 isoform X1 [K05858; EC 3.1.4.11]
* PLCB3 (123829335): 1-phosphatidylinositol 4,5-bisphosphate phosphodiesterase beta-3 [K05858; EC 3.1.4.11]
* PRKG1 (123828671): cGMP-dependent protein kinase 1 isoform X1 [K07376; EC 2.7.11.12]
* ADCY1 (123811468): adenylate cyclase type 1 isoform X1 [K08041; EC 4.6.1.1]
* ADCY2 (123824963): adenylate cyclase type 2 [K08042; EC 4.6.1.1]
* ADCY3 (123822448): adenylate cyclase type 3 isoform X1 [K08043; EC 4.6.1.1]
* ADCY4 (123820487): adenylate cyclase type 4 isoform X1 [K08044; EC 4.6.1.1]
* ADCY5 (123826843): adenylate cyclase type 5 isoform X1 [K08045; EC 4.6.1.1]
* ADCY6 (123812947): adenylate cyclase type 6 [K08046; EC 4.6.1.1]
* ADCY7 (123805699): adenylate cyclase type 7 isoform X1 [K08047; EC 4.6.1.1]
* ADCY8 (123833093): adenylate cyclase type 8 [K08048; EC 4.6.1.1]
* ADCY9 (123807136): adenylate cyclase type 9 [K08049; EC 4.6.1.1]
* AQP5 (123813030): aquaporin-5 [K09867]
* SLC12A2 (123818082): solute carrier family 12 member 2 isoform X1 [K10951]
* GUCY1A1 (123813982): guanylate cyclase soluble subunit alpha-1 [K12318; EC 4.6.1.2]
* GUCY1A2 (123818054): guanylate cyclase soluble subunit alpha-2 [K12318; EC 4.6.1.2]
* GUCY1B1 (123814152): guanylate cyclase soluble subunit beta-1 isoform X1 [K12319; EC 4.6.1.2]
* LPO (123816884): lactoperoxidase [K12550; EC 1.11.1.7]
* 123819018: lactoperoxidase [K12550; EC 1.11.1.7]
* NOS1 (123820989): nitric oxide synthase, brain [K13240; EC 1.14.13.39]
* VAMP2 (123809429): vesicle-associated membrane protein 2 isoform X1 [K13504]
* SLC4A2 (123817937): anion exchange protein 2 isoform X1 [K13855]
* BEST2 (123828397): bestrophin-2 [K13879]
* CST3 (123815354): cystatin-C [K13899]
* MUC5AC (123807281): LOW QUALITY PROTEIN: mucin-5AC [K13908]
* MUC5B (123807311): LOW QUALITY PROTEIN: mucin-5B [K13908]
* DMBT1 (123828755): deleted in malignant brain tumors 1 protein [K13912]
* 123829050: deleted in malignant brain tumors 1 protein [K13912]
* 123812618: lysozyme C [K13915; EC 3.2.1.17]
* LYZ (123812978): lysozyme C [K13915; EC 3.2.1.17]
* BST1 (123815824): ADP-ribosyl cyclase/cyclic ADP-ribose hydrolase 2 [K18152; EC 3.2.2.6, 2.4.99.20]
* PRKG2 (123831363): cGMP-dependent protein kinase 2 isoform X1 [K19477; EC 2.7.11.12]
* PRKCB (123825494): protein kinase C beta type isoform X1 [K19662; EC 2.7.11.13]
* PRKCG (123824140): protein kinase C gamma type [K19663; EC 2.7.11.13]
